A KEGG organism pathway
Organism: Papaver somniferum (opium poppy) (Eukaryotes > Plants > Eudicots > Poppy family)
The steps and any description are KEGG's general ones. This genome's genes are matched to them by orthology.

## Interactions and regulation (reference wiring, genes placed by orthology)
113298296 [RAB5A] group (113298296 [RAB5A], 113298653 [RAB5A], 113299829 [RAB5A], 113303220 [RAB5A], 113303746 [RAB5A], 113314185 [RAB5A], 113338225 [RAB5A]) binds 113279930 [PIK3C3]/113290049 [PIK3C3].
113282920 [RAB7A] group (113282920 [RAB7A], 113287053 [RAB7A], 113303843 [RAB7A], 113316238 [RAB7A], 113317068 [RAB7A], 113330581 [RAB7A], 113357060 [RAB7A]) binds the complex of 113275984 [TUBA] group (113275984 [TUBA], 113281674 [TUBA], 113285506 [TUBA], 113288459 [TUBA], 113297987 [TUBA], 113310326 [TUBA], 113318249 [TUBA], 113320708 [TUBA], 113331774 [TUBA], 113347371 [TUBA]) + 113274601 [TUBB] group (113274601 [TUBB], 113274954 [TUBB], 113275530 [TUBB], 113288874 [TUBB], 113288903 [TUBB], 113290361 [TUBB], 113294713 [TUBB], 113304235 [TUBB], 113304514 [TUBB], 113308502 [TUBB], 113309225 [TUBB], 113310160 [TUBB], 113310405 [TUBB], 113320820 [TUBB], 113321723 [TUBB], 113322044 [TUBB], 113330593 [TUBB], 113345083 [TUBB], 113357126 [TUBB]).
113275984 [TUBA] group binds 113274601 [TUBB] group.

## Genes
113279930: phosphatidylinositol 3-kinase, root isoform-like [K00914; EC 2.7.1.137]
113290049: phosphatidylinositol 3-kinase, root isoform [K00914; EC 2.7.1.137]
113275463: putative 1-phosphatidylinositol-3-phosphate 5-kinase FAB1C [K00921; EC 2.7.1.150]
113282149: putative 1-phosphatidylinositol-3-phosphate 5-kinase FAB1C [K00921; EC 2.7.1.150]
113283233: putative 1-phosphatidylinositol-3-phosphate 5-kinase FAB1D [K00921; EC 2.7.1.150]
113326726: 1-phosphatidylinositol-3-phosphate 5-kinase FAB1B-like [K00921; EC 2.7.1.150]
113328186: 1-phosphatidylinositol-3-phosphate 5-kinase FAB1B-like isoform X1 [K00921; EC 2.7.1.150]
113337175: 1-phosphatidylinositol-3-phosphate 5-kinase FAB1B-like isoform X1 [K00921; EC 2.7.1.150]
113339751: 1-phosphatidylinositol-3-phosphate 5-kinase FAB1B-like isoform X1 [K00921; EC 2.7.1.150]
113339961: 1-phosphatidylinositol-3-phosphate 5-kinase FAB1B-like [K00921; EC 2.7.1.150]
113356312: putative 1-phosphatidylinositol-3-phosphate 5-kinase FAB1D [K00921; EC 2.7.1.150]
113332667: cathepsin B-like protease 2 [K01363; EC 3.4.22.1]
113347104: cathepsin B-like protease 2 [K01363; EC 3.4.22.1]
113347105: cathepsin B-like protease 2 [K01363; EC 3.4.22.1]
113284336: dynamin-2A-like [K01528; EC 3.6.5.5]
113332048: dynamin-2A-like [K01528; EC 3.6.5.5]
113347315: dynamin-2A-like [K01528; EC 3.6.5.5]
113355503: dynamin-2A-like [K01528; EC 3.6.5.5]
113284535: V-type proton ATPase subunit H-like [K02144]
113318183: V-type proton ATPase subunit H-like [K02144]
113338011: V-type proton ATPase subunit H-like [K02144]
113335190: V-type proton ATPase catalytic subunit A [K02145; EC 7.1.2.2]
113358872: V-type proton ATPase catalytic subunit A [K02145; EC 7.1.2.2]
113276009: V-type proton ATPase subunit d2 [K02146]
113281595: V-type proton ATPase subunit d2 [K02146]
113289010: V-type proton ATPase subunit B2-like [K02147]
113291408: V-type proton ATPase subunit B2 [K02147]
113346743: V-type proton ATPase subunit B 2 [K02147]
113356940: V-type proton ATPase subunit B 2 [K02147]
113271573: V-type proton ATPase subunit C-like [K02148]
113275969: V-type proton ATPase subunit D-like [K02149]
113281663: V-type proton ATPase subunit D-like [K02149]
113311108: V-type proton ATPase subunit E-like [K02150]
113322164: V-type proton ATPase subunit E-like [K02150]
113322782: V-type proton ATPase subunit E-like [K02150]
113340198: V-type proton ATPase subunit E-like [K02150]
113318656: V-type proton ATPase subunit F-like [K02151]
113320855: V-type proton ATPase subunit F-like [K02151]
113339952: V-type proton ATPase subunit F-like [K02151]
113350026: V-type proton ATPase subunit F-like [K02151]
113293368: V-type proton ATPase subunit G 1-like [K02152]
113298581: V-type proton ATPase subunit G1-like [K02152]
113303372: V-type proton ATPase subunit G 1-like [K02152]
113308131: V-type proton ATPase subunit G1-like [K02152]
113312463: V-type proton ATPase subunit G1-like [K02152]
113323749: V-type proton ATPase subunit G1-like [K02152]
113336958: V-type proton ATPase subunit e1 [K02153]
113348498: V-type proton ATPase subunit e1-like [K02153]
113288744: V-type proton ATPase subunit a3-like [K02154]
113289217: V-type proton ATPase subunit a3-like [K02154]
113295300: V-type proton ATPase subunit a1-like [K02154]
113309754: V-type proton ATPase subunit a1-like [K02154]
113321691: V-type proton ATPase subunit a1-like [K02154]
113288790: V-type proton ATPase 16 kDa proteolipid subunit-like [K02155]
113289639: V-type proton ATPase 16 kDa proteolipid subunit [K02155]
113346507: V-type proton ATPase 16 kDa proteolipid subunit-like [K02155]
113349779: V-type proton ATPase 16 kDa proteolipid subunit [K02155]
113356386: V-type proton ATPase 16 kDa proteolipid subunit-like [K02155]
113357661: V-type proton ATPase 16 kDa proteolipid subunit [K02155]
113310887: V-type proton ATPase subunit c''1 [K03661]
113338886: V-type proton ATPase subunit c''1 [K03661]
113287520: rac-like GTP-binding protein RAC2 [K04392]
113288948: rac-like GTP-binding protein 5 [K04392]
113290973: rac-like GTP-binding protein 5 [K04392]
113297297: rac-like GTP-binding protein RAC2 [K04392]
113297951: rac-like GTP-binding protein 3 isoform X1 [K04392]
113302600: rac-like GTP-binding protein RAC2 [K04392]
113304754: rac-like GTP-binding protein ARAC7 [K04392]
113318808: rac-like GTP-binding protein 3 isoform X1 [K04392]
113330651: rac-like GTP-binding protein 6 [K04392]
113334010: rac-like GTP-binding protein RAC2 [K04392]
113337906: rac-like GTP-binding protein ARAC7 [K04392]
113357193: rac-like GTP-binding protein 6 [K04392]
113281065: protein transport protein Sec61 subunit gamma-like [K07342]
113275984: tubulin alpha chain [K07374]
113281674: tubulin alpha chain [K07374]
113285506: tubulin alpha chain-like [K07374]
113288459: tubulin alpha chain-like [K07374]
113297987: tubulin alpha chain-like [K07374]
113310326: tubulin alpha-3 chain [K07374]
113318249: tubulin alpha chain-like [K07374]
113320708: tubulin alpha-3 chain [K07374]
113331774: tubulin alpha-2 chain [K07374]
113347371: tubulin alpha chain-like [K07374]
113274601: tubulin beta-9 chain-like [K07375]
113274954: tubulin beta-8 chain [K07375]
113275530: tubulin beta chain-like [K07375]
113288874: tubulin beta chain-like [K07375]
113288903: tubulin beta-5 chain-like [K07375]
113290361: tubulin beta chain-like [K07375]
113294713: tubulin beta-3 chain [K07375]
113304235: tubulin beta-3 chain-like [K07375]
113304514: tubulin beta-8 chain-like [K07375]
113308502: tubulin beta-2 chain-like [K07375]
113309225: tubulin beta-7 chain [K07375]
113310160: tubulin beta-1 chain-like [K07375]
113310405: tubulin beta chain-like [K07375]
113320820: tubulin beta-2 chain-like [K07375]
113321723: tubulin beta-7 chain-like [K07375]
113322044: tubulin beta-1 chain [K07375]
113330593: tubulin beta chain-like [K07375]
113345083: tubulin beta chain-like [K07375]
113357126: tubulin beta chain-like [K07375]
113298296: ras-related protein Rab5-like [K07887, K07889]
113298653: ras-related protein RABF1-like [K07887]
113299829: ras-related protein RHN1-like isoform X1 [K07887]
113303220: ras-related protein Rab5 [K07887, K07889]
113303746: ras-related protein RABF2b-like isoform X1 [K07887]
113314185: ras-related protein RABF1-like [K07887]
113338225: ras-related protein RABF1-like [K07887]
113282920: ras-related protein Rab7-like [K07897; EC 3.6.5.2]
113287053: ras-related protein Rab7-like isoform X1 [K07897; EC 3.6.5.2]
113303843: ras-related protein Rab7 [K07897; EC 3.6.5.2]
113316238: ras-related protein Rab7-like [K07897; EC 3.6.5.2]
113317068: ras-related protein Rab7 [K07897; EC 3.6.5.2]
113330581: ras-related protein Rab7-like [K07897; EC 3.6.5.2]
113357060: ras-related protein Rab7 [K07897; EC 3.6.5.2]
113271429: calnexin homolog [K08054]
113271480: calnexin homolog [K08054]
113281257: calnexin homolog [K08054]
113281298: calnexin homolog 2-like [K08054]
113284601: calreticulin-3-like [K08057]
113317883: calreticulin-3-like [K08057]
113334518: calreticulin-like isoform X1 [K08057]
113358151: calreticulin-like [K08057]
113348104: serine\/threonine-protein kinase VPS15-like isoform X1 [K08333; EC 2.7.11.1]
113349265: serine\/threonine-protein kinase VPS15-like isoform X1 [K08333; EC 2.7.11.1]
113309809: beclin-1-like protein isoform X1 [K08334]
113322526: beclin-1-like protein [K08334]
113349706: beclin-1-like protein [K08334]
113300471: ubiquitin-like protein ATG12 [K08336]
113328401: ubiquitin-like protein ATG12 [K08336]
113287486: ubiquitin-like modifier-activating enzyme atg7 isoform X1 [K08337]
113308455: ubiquitin-like modifier-activating enzyme atg7 isoform X1 [K08337]
113298320: autophagy protein 5-like [K08339]
113303181: autophagy protein 5-like [K08339]
113287952: autophagy-related protein 8C isoform X1 [K08341]
113297251: autophagy-related protein 8f [K08341]
113302412: autophagy-related protein 8f [K08341]
113305160: autophagy-related protein 8C isoform X1 [K08341]
113310966: autophagy-related protein 8C-like [K08341]
113318759: autophagy-related protein 8C-like [K08341]
113331138: autophagy-related protein 8f-like [K08341]
113333340: autophagy-related protein 8i-like [K08341]
113346991: autophagy-related protein 8i-like [K08341]
113348548: autophagy-related protein 8C-like [K08341]
113320399: cysteine protease ATG4-like [K08342; EC 3.4.22.-]
113330000: cysteine protease ATG4-like [K08342; EC 3.4.22.-]
113297196: autophagy-related protein 3-like [K08343]
113302476: autophagy-related protein 3-like [K08343]
113310390: vesicle-associated membrane protein 727-like [K08515]
113274922: 25.3 kDa vesicle transport protein [K08517]
113304047: 25.3 kDa vesicle transport protein-like [K08517]
113317099: 25.3 kDa vesicle transport protein-like [K08517]
113345500: 25.3 kDa vesicle transport protein-like [K08517]
113295830: protein transport protein Sec61 subunit beta-like [K09481]
113273835: dynein light chain LC6, flagellar outer arm-like [K10418]
113273850: dynein light chain, cytoplasmic-like [K10418]
113277655: dynein light chain LC6, flagellar outer arm-like [K10418]
113282204: dynein light chain 1, cytoplasmic-like [K10418]
113287760: dynein light chain 2, cytoplasmic-like [K10418]
113303912: dynein light chain LC6, flagellar outer arm-like [K10418]
113305607: dynein light chain 2, cytoplasmic-like [K10418]
113309951: dynein light chain 1, cytoplasmic-like [K10418]
113317096: dynein light chain 2, cytoplasmic-like [K10418]
113321066: dynein light chain 1, cytoplasmic-like [K10418]
113341096: uncharacterized protein LOC113341096 [K10418]
113345511: dynein light chain 2, cytoplasmic-like [K10418]
113348891: dynein light chain 2, cytoplasmic-like [K10418]
113353661: dynein light chain LC6, flagellar outer arm-like [K10418]
113353931: dynein light chain LC6, flagellar outer arm-like [K10418]
113355189: dynein light chain 2, cytoplasmic-like [K10418]
113361086: uncharacterized protein LOC113361086 [K10418]
113287182: protein transport protein Sec61 subunit alpha-like [K10956]
113299452: autophagy-related protein 16-like [K17890]
113341935: autophagy-related protein 16-like [K17890]
113356284: vacuolar protein sorting-associated protein 9A-like [K20131]
113299665: protein VACUOLELESS1-like [K20180]
113287886: vacuolar sorting protein 39-like [K20183]
113309145: vacuolar protein sorting-associated protein 41 homolog [K20184]
113320812: UV radiation resistance associated protein-like isoform X1 [K21249]
113361941: voltage-gated hydrogen channel 1 [K22644]

The pathway described above: Phagosome - Papaver somniferum (opium poppy)
KEGG pathway psom04145
Class: Cellular Processes > Transport and catabolism
